5-phospho-alpha-D-ribose 1-diphosphate biosynthesis in Microvirga aerophila

Class: Metabolic intermediate biosynthesis. Proteins placed by automatic annotation (unreviewed entries).

Sub-pathway: 5-phospho-alpha-D-ribose 1-diphosphate from D-ribose 5-phosphate (route I)
Step 1 of 1: ribose-phosphate diphosphokinase (EC 2.7.6.1). Genes: prs (MAE02_60550, A0A512C2E2)
  D-ribose 5-phosphate + ATP = 5-phospho-alpha-D-ribose 1-diphosphate + AMP + H(+) [RHEA:15609]

Sub-pathway: 5-phospho-alpha-D-ribose 1-diphosphate from D-ribose 5-phosphate (route II)
Step 3 of 3: ribose 1,5-bisphosphate phosphokinase (EC 2.7.4.23). Genes: phnN (MAE02_15270, A0A512BPE5)
  alpha-D-ribose 1,5-bisphosphate + ATP = 5-phospho-alpha-D-ribose 1-diphosphate + ADP [RHEA:20109]

Not placed at a step:
Member: phosphopentomutase (EC 5.4.2.7). Genes: deoB (MAE02_36240, A0A512BVD5)
  alpha-D-ribose 1-phosphate = D-ribose 5-phosphate [RHEA:18793]
  2-deoxy-alpha-D-ribose 1-phosphate = 2-deoxy-D-ribose 5-phosphate [RHEA:27658]
